TCA cycle in Crassaminicella indica 143-21

Genome GCF_019203185.1 (Clostridia); 5 of 16 orthologous groups present.

- LeuB, Isocitrate dehydrogenase (COG0473; EC 1.1.1.42): KVH43_RS04260 (WP_276572122.1, 356 aa), KVH43_RS08375 (WP_218282101.1, 356 aa)
  D-threo-isocitrate + NADP(+) = 2-oxoglutarate + CO2 + NADPH
- SdhA, Succinate dehydrogenase, flavoprotein subunit (COG1053; EC 1.3.5.1): KVH43_RS08420 (WP_276572120.1, 581 aa)
  a quinone + succinate = fumarate + a quinol
- TtdA, Fumarate hydratase class I, N-terminal domain (COG1951; EC 4.2.1.2): KVH43_RS05995 (WP_218283927.1, 280 aa)
  (S)-malate = fumarate + H2O
- FumA, Fumarate hydratase class I, C-terminal domain (COG1838; EC 4.2.1.2): KVH43_RS06000 (WP_218283928.1, 188 aa)
  (S)-malate = fumarate + H2O
- Mdh, Malate dehydrogenase (COG0039; EC 1.1.1.37): KVH43_RS12560 (WP_218282861.1, 413 aa)
  (S)-malate + NAD(+) = oxaloacetate + NADH + H(+)
Not found in this genome: GltA (COG0372), AcnA (COG1048), AcnB (COG1049), Icd (COG0538), IcdM (COG2838), SucA (COG0567), SucD (COG0074), SucC (COG0045), SdhB/FrdB (COG0479), FumC (COG0114), AllD (COG2055)
